Pyrimidine biosynthesis in Berkelbacteria bacterium GW2011 GWE1 39 12

Genome GCA_001029735.1 (Other_Bacteria); 5 of 10 orthologous groups present.

- PyrD, Dihydroorotate dehydrogenase (COG0167; EC 1.3.5.2): UT28_C0001G0813 (AKM82592.1, 297 aa)
  (S)-dihydroorotate + a quinone = orotate + a quinol
- PyrE, Orotate phosphoribosyltransferase (COG0461; EC 2.4.2.10): UT28_C0001G0319 (AKM82128.1, 233 aa)
  orotidine 5'-phosphate + diphosphate = orotate + 5-phospho-alpha-D-ribose 1-diphosphate
- Adk, Adenylate kinase (COG0563; EC 2.7.4.3): UT28_C0001G0960 (AKM82737.1, 215 aa)
  AMP + ATP = 2 ADP
- Ndk, Nucleoside diphosphate kinase (COG0105; EC 2.7.4.6): UT28_C0001G0306 (AKM82115.1, 197 aa)
  (1) a ribonucleoside 5'-diphosphate + ATP = a ribonucleoside 5'-triphosphate + ADP. (2) a 2'-deoxyribonucleoside 5'-diphosphate + ATP = a 2'-deoxyribonucleoside 5'-triphosphate + ADP
- PyrG, CTP synthase (UTP-ammonia lyase) (COG0504; EC 6.3.4.2): UT28_C0001G0348 (AKM82157.1, 568 aa), UT28_C0001G0350 (AKM82159.1, 63 aa)
  UTP + L-glutamine + ATP + H2O = CTP + L-glutamate + ADP + phosphate + 2 H(+)
Not found in this genome: PyrB (COG0540), PyrC (COG0418), AllB (COG0044), PyrF (COG0284), PyrH (COG0528)
